One subsystem of EMBL GEMs Streptococcus merionis DSM 19192, a genome-scale metabolic model of Streptococcus merionis DSM 19192: 3 reactions and 4 genes.
The model file names no subsystems; reactions are grouped by the subsystem or pathway that their identifiers have in BiGG, VMH, KEGG or MetaCyc, so a group may be only a fragment of its pathway.

1. Nicotinate-mononucleotide adenylyltransferase, EC 6.3.5.1
   ATP + Deamino-NAD+ + L-Glutamine + H2O => AMP + L-Glutamate + H+ + NAD+ + Diphosphate  (cytosol)
   Genes: WP_018373590.1

2. Nicotinamide ribonucleotide phosphohydrolase, EC 3.1.3.5
   H2O + NMN => Phosphate + N Ribosylnicotinamide C11H15N2O5  (cytosol)
   Genes: WP_018372896.1

3. Purine nucleoside phosphorylase, EC 2.4.2.1
   Phosphate + N Ribosylnicotinamide C11H15N2O5 <=> H+ + Nicotinamide + Alpha-D-Ribose 1-phosphate  (cytosol)
   Genes: WP_018372675.1 or WP_018372677.1

Genes: WP_018373590.1, WP_018372896.1, WP_018372675.1, WP_018372677.1

Subsystem: NAD Metabolism